Cell wall organisation > cell wall proteins > hydroxyproline-rich glycoprotein activities > arabinogalactan-protein activities > Fasciclin-type arabinogalactan protein (FLA)
Coffea canephora, MapMan bin assignment (PLAZA 5.0)

Identifier: 21.4.1.1.3
Parent bin: Cell wall organisation > cell wall proteins > hydroxyproline-rich glycoprotein activities > arabinogalactan-protein activities

Genes assigned to this bin (9):
Cc02_g36510, Cc06_g03830, Cc00_g06800, Cc01_g11300, Cc05_g02420, Cc01_g12820, Cc05_g07830, Cc05_g14940, Cc06_g06900
